# Tnnc1
Organism: Mus musculus (translated from human by orthology)
Identifier: P19123
Protein name: Troponin C, slow skeletal and cardiac muscles

Regulation collected from pathway and interaction resources:
- Signalling regulators without a cited paper, each activates Tnnc1: Prkaca [KEGG]
- Gata5 (Transcription factor GATA-5) induces transcription of Tnnc1 [ExTRI, NTNU.Curated; PMID 9119112]
- Hmgb2 (High mobility group protein B2) induces transcription of Tnnc1 [ExTRI, NTNU.Curated; PMID 9099875]
- Transcription factors without a cited paper, each induces transcription of Tnnc1: Sp1 [ORegAnno, RegNetwork, TRED, DoRothEA confidence A]
- Binding partners, no direction known: Tnnc1 [HINT, HPRD; PMID 12732641, 21920370]; Tnni1 [BioGRID, HINT, HPRD, HuRI, IntAct, Lit-BM-17; PMID 12044157, 18092822, 15542288, 21988832, 32296183]; Tnni2 [BioGRID, HINT, HPRD; PMID 7103951, 24333682, 33961781]; Tnnt2 [HINT, HPRD, KEGG, Lit-BM-17, SPIKE; PMID 12840750, 15542288, 31919429, 32521240, 9219516, 9560191, 16189514]